Organism: Micromonas commoda
Source: MapMan bin assignment (PLAZA 5.0)

Genes assigned to this bin (1):
- MCO01G132

MapMan bin: Cell cycle organisation > mitosis and meiosis > meiotic recombination > meiotic double strand break processing > MRE11-RAD50-NBS1 (MRN) complex > component RAD50
Identifier: 13.3.5.3.1.2
Parent bin: Cell cycle organisation > mitosis and meiosis > meiotic recombination > meiotic double strand break processing > MRE11-RAD50-NBS1 (MRN) complex
